Pathway: Streptomycin biosynthesis - Facklamia hominis
KEGG pathway fhm00521
Organism: Facklamia hominis (Prokaryotes > Bacteria > Bacilli > Facklamia)
The steps and any description are KEGG's general ones. This genome's genes are matched to them by orthology.
Class: Metabolism > Biosynthesis of other secondary metabolites

Reactions:
* D-Glucose 1-phosphate <=> D-Glucose 6-phosphate (R08639, EC 5.4.2.2). Catalysed by phosphoglucomutase: R0V13_10075.
* 1D-myo-Inositol 3-phosphate => myo-Inositol. 1D-myo-Inositol 3-phosphate + H2O <=> myo-Inositol + Orthophosphate (R01187, EC 3.1.3.25). Catalysed by myo-inositol-1(or 4)-monophosphatase: R0V13_06575.
